CTP biosynthesis via de novo pathway in Candidatus Propionivibrio aalborgensis

Class: Pyrimidine metabolism. Proteins placed by automatic annotation (unreviewed entries).

Sub-pathway: UDP from UMP (UMPK route)
Step 1 of 1: UMP kinase (EC 2.7.4.22). Genes: pyrH (PROAA_2920010, A0A1A8XUY4)
  UMP + ATP = UDP + ADP [RHEA:24400]

Sub-pathway: CTP from UDP
Step 2 of 2: CTP synthase (glutamine hydrolyzing) (EC 6.3.4.2). Genes: PROAA_3010002 (A0A1A8XYC0)
  UTP + L-glutamine + ATP + H2O = CTP + L-glutamate + ADP + phosphate + 2 H(+) [RHEA:26426]
